Transport, Outer Membrane in Tsukamurella paurometabola DSM 20162
Subsystem of EMBL GEMs Tsukamurella paurometabola DSM 20162, a genome-scale metabolic model of Tsukamurella paurometabola DSM 20162. It holds 9 reactions and 1 gene.
The model file names no subsystems; reactions are grouped by the subsystem or pathway that their identifiers have in BiGG, VMH, KEGG or MetaCyc, so a group may be only a fragment of its pathway.

reaction | equation | compartment | EC | gene rule | PMID
4HBALDtex: 4-hydroxybenzaldehyde transport via diffusion (extracellular to periplasm) | 4-Hydroxybenzaldehyde [extracellular space] <-> 4-Hydroxybenzaldehyde [periplasm] | several | - | - | -
ASO4tex: Arsenate transporter (extracellular to periplasm) | Arsenate [extracellular space] <-> Arsenate [periplasm] | several | - | - | -
BZALCtex: Benzyl alcohol transport via diffusion (extraorganism to periplasm) | Benzyl alcohol [periplasm] <-> Benzyl alcohol [extracellular space] | several | - | - | -
BZtex: Benzoate transport via diffusion (extracellular to periplasm) | Benzoate [extracellular space] <-> Benzoate [periplasm] | several | - | - | -
DADNtex: Deoxyadenosine transport via diffusion (extracellular to periplasm) | Deoxyadenosine [extracellular space] <-> Deoxyadenosine [periplasm] | several | - | - | -
DCYTtex: Deoxycytidine transport via diffusion (extracellular to periplasm) | Deoxycytidine [extracellular space] <-> Deoxycytidine [periplasm] | several | - | - | -
HPAtex: 4-hydroxyphenylacetate transport via diffusion (extracellular to periplasm) | 4-Hydroxyphenylacetate [extracellular space] <-> 4-Hydroxyphenylacetate [periplasm] | several | - | WP_013128060.1 | -
PHEMEtiex: Protoheme transport irreversible out via diffusion (periplasm to extracellular) | Protoheme [periplasm] -> Protoheme [extracellular space] | several | - | - | -
URItex: Uridine transport via diffusion (extracellular to periplasm) | Uridine [extracellular space] <-> Uridine [periplasm] | several | - | - | -